Pentose phosphate pathway in Nocardia arthritidis

Class: Carbohydrate degradation. Proteins placed by automatic annotation (unreviewed entries).

Sub-pathway: D-glyceraldehyde 3-phosphate and beta-D-fructose 6-phosphate from D-ribose 5-phosphate and D-xylulose 5-phosphate (non-oxidative stage)
Step 2 of 3: transaldolase (EC 2.2.1.2). Genes: tal (F5544_27590, A0A6G9YJK2)
  D-sedoheptulose 7-phosphate + D-glyceraldehyde 3-phosphate = D-erythrose 4-phosphate + beta-D-fructose 6-phosphate [RHEA:17053]

Sub-pathway: D-ribulose 5-phosphate from D-glucose 6-phosphate (oxidative stage)
Step 1 of 3: glucose-6-phosphate dehydrogenase (NADP(+)) (EC 1.1.1.49); glucose-6-phosphate dehydrogenase [NAD(P)(+)] (EC 1.1.1.363). Genes: zwf (F5544_27595, A0A6G9YJJ2)
  D-glucose 6-phosphate + NADP(+) = 6-phospho-D-glucono-1,5-lactone + NADPH + H(+) [RHEA:15841]
Step 2 of 3: 6-phosphogluconolactonase (EC 3.1.1.31). Genes: pgl (F5544_27605, A0A6G9YJJ9)
  6-phospho-D-glucono-1,5-lactone + H2O = 6-phospho-D-gluconate + H(+) [RHEA:12556]
